RNA biosynthesis > RNA polymerase II-dependent transcription > transcription elongation > TFIIs transcription elongation factor
Oryza sativa ssp. japonica, MapMan bin assignment (PLAZA 5.0)

Identifier: 15.3.5.6
Parent bin: RNA biosynthesis > RNA polymerase II-dependent transcription > transcription elongation

Genes assigned to this bin (2):
- LOC4342769 (transcription elongation factor TFIIS)
- Os03g0815900
